AMP biosynthesis via de novo pathway in Methanothrix harundinacea 6Ac

Class: Purine metabolism. Proteins placed by automatic annotation (unreviewed entries).

Sub-pathway: AMP from IMP
Step 1 of 2: adenylosuccinate synthase (EC 6.3.4.4). Genes: purA (Mhar_2184, G7WQI3)
  IMP + L-aspartate + GTP = N(6)-(1,2-dicarboxyethyl)-AMP + GDP + phosphate + 2 H(+) [RHEA:15753]
Step 2 of 2: adenylosuccinate lyase (EC 4.3.2.2). Genes: Mhar_1256 (G7WNC9)
  N(6)-(1,2-dicarboxyethyl)-AMP = fumarate + AMP [RHEA:16853]
  (2S)-2-[5-amino-1-(5-phospho-beta-D-ribosyl)imidazole-4-carboxamido]succinate = 5-amino-1-(5-phospho-beta-D-ribosyl)imidazole-4-carboxamide + fumarate [RHEA:23920]
